One subsystem of Pseudomonas chlororaphis (jmcamza/biotech-strains-gems), a genome-scale metabolic model of Pseudomonas chlororaphis: 44 reactions and 55 genes.
The model file names no subsystems; reactions are grouped by the subsystem or pathway that their identifiers have in BiGG, VMH, KEGG or MetaCyc, so a group may be only a fragment of its pathway.

1. Acetylornithine deacetylase, EC 3.5.1.16
   N2-Acetyl-L-ornithine + H2O => Acetate + Ornithine  (cytosol)
   Genes: WP_025807107.1 or WP_038632748.1

2. Ornithine carbamoyltransferase, EC 2.1.3.3
   Carbamoyl phosphate + Ornithine <=> L-Citrulline + H+ + Phosphate  (cytosol)
   Genes: WP_009050422.1 or WP_009050558.1

3. Argininosuccinate synthase, EC 6.3.4.5
   L-Aspartate + ATP + L-Citrulline => AMP + N(omega)-(L-Arginino)succinate + H+ + Diphosphate  (cytosol)
   Genes: WP_009050550.1

4. Argininosuccinate lyase, EC 4.3.2.1
   N(omega)-(L-Arginino)succinate <=> L-Arginine + Fumarate  (cytosol)
   Genes: WP_016702917.1 or WP_038635947.1

5. Arginine decarboxylase, EC 4.1.1.19
   L-Arginine + H+ => Agmatine + CO2  (cytosol)
   Genes: WP_009046779.1 or WP_038632058.1

6. L Arginine pyruvate transaminase, EC 2.6.1.84
   L-Arginine + Pyruvate <=> L-Alanine + 2-Oxoarginine  (cytosol)
   Genes: WP_038632794.1

7. Oxoarginine decarboxylase, EC 4.1.1.75
   H+ + 2-Oxoarginine => CO2 + 4-Guanidinobutanal  (cytosol)
   Genes: WP_038634726.1

8. 4 Guanidinobutanoate, EC 1.2.1.54
   H2O + NAD+ + 4-Guanidinobutanal => 2 H+ + NADH + 4 Guanidinobutanoate  (cytosol)
   Genes: WP_038635886.1

9. 4-Guanidinobutanoate amidinohydrolase, EC 3.5.3.7
   H2O + 4 Guanidinobutanoate => 4-Aminobutanoate + Urea  (cytosol)
   Genes: WP_007920678.1

10. 4-aminobutyrate transaminase, EC 2.6.1.19
   4-Aminobutanoate + 2-Oxoglutarate => L-Glutamate + Succinic semialdehyde  (cytosol)
   Genes: WP_009046384.1 or WP_009049166.1 or WP_038631594.1 or WP_038632700.1 or WP_038634819.1 or WP_038634935.1

11. N-acetylglutamate synthase, EC 2.3.1.1
   Acetyl-CoA + L-Glutamate => N-Acetyl-L-glutamate + CoA + H+  (cytosol)
   Genes: WP_009051388.1 or WP_038634693.1

12. Acetylglutamate kinase, EC 2.7.2.8
   N-Acetyl-L-glutamate + ATP => N-Acetyl-L-glutamyl 5-phosphate + ADP  (cytosol)
   Genes: WP_007921120.1

13. N-acetyl-g-glutamyl-phosphate reductase, EC 1.2.1.38
   N-Acetyl-L-glutamate 5-semialdehyde + NADP+ + Phosphate <=> N-Acetyl-L-glutamyl 5-phosphate + H+ + NADPH  (cytosol)
   Genes: WP_038633833.1 or WP_038636394.1

14. Acetylornithine transaminase, EC 2.6.1.11
   N2-Acetyl-L-ornithine + 2-Oxoglutarate <=> N-Acetyl-L-glutamate 5-semialdehyde + L-Glutamate  (cytosol)
   Genes: WP_009050325.1 or WP_038631594.1

15. N-acetylornithine deacetylase
   N-Acetyl-L-glutamate 5-semialdehyde + H2O => Acetate + L-Glutamate 5-semialdehyde  (cytosol)
   Genes: WP_038632748.1

16. L-glutamate 5-semialdehyde dehydratase (spontaneous)
   L-Glutamate 5-semialdehyde => 1-Pyrroline-5-carboxylate + H+ + H2O  (cytosol)
   Genes: none (spontaneous)

17. 1-pyrroline-5-carboxylate dehydrogenase, EC 1.5.1.12
   1-Pyrroline-5-carboxylate + 2 H2O + NAD+ => L-Glutamate + H+ + NADH  (cytosol)
   Genes: WP_038630429.1

18. Glutamate 5-kinase, EC 2.7.2.11
   ATP + L-Glutamate => ADP + L-Glutamate 5-phosphate  (cytosol)
   Genes: WP_007924743.1

19. Glutamate-5-semialdehyde dehydrogenase, EC 1.2.1.41
   L-Glutamate 5-phosphate + H+ + NADPH => L-Glutamate 5-semialdehyde + NADP+ + Phosphate  (cytosol)
   Genes: WP_009051041.1

20. 2-keto-4-methylthiobutyrate transamination, EC 2.6.1.5, 2.6.1.57
   L-Glutamate + 2-keto-4-methylthiobutyrate => 2-Oxoglutarate + L-Methionine  (cytosol)
   Genes: WP_038631265.1 or WP_038634667.1

21. Ornithine transaminase, EC 2.6.1.13
   2-Oxoglutarate + Ornithine => L-Glutamate + L-Glutamate 5-semialdehyde  (cytosol)
   Genes: WP_038631594.1 or WP_038634819.1 or WP_038634953.1

22. Putrescine Transaminase, EC 2.6.1.82
   2-Oxoglutarate + Putrescine => 4-Aminobutanal + L-Glutamate  (cytosol)
   Genes: WP_038634953.1

23. Aminobutyraldehyde dehydrogenase, EC 1.2.1.3
   4-Aminobutanal + H2O + NAD+ => 4-Aminobutanoate + 2 H+ + NADH  (cytosol)
   Genes: WP_009047161.1 or WP_038631880.1

24. Succinylornithine transaminase, EC 2.6.1.81
   2-Oxoglutarate + N2-Succinyl-L-ornithine => L-Glutamate + N2-Succinyl-L-glutamate 5-semialdehyde  (cytosol)
   Genes: WP_009050325.1 or WP_038631594.1

25. Succinylglutamic semialdehyde dehydrogenase, EC 1.2.1.71
   H2O + NAD+ + N2-Succinyl-L-glutamate 5-semialdehyde => 2 H+ + NADH + N2-Succinyl-L-glutamate  (cytosol)
   Genes: WP_038634324.1

26. Succinylglutamate desuccinylase, EC 3.5.1.96
   H2O + N2-Succinyl-L-glutamate => L-Glutamate + Succinate  (cytosol)
   Genes: WP_016702532.1

27. Pyrroline-5-carboxylate reductase, EC 1.5.1.2
   1-Pyrroline-5-carboxylate + 2 H+ + NADPH => NADP+ + L-Proline  (cytosol)
   Genes: WP_009051314.1

28. Proline dehydrogenase, EC 1.5.99.8
   FAD + L-Proline => 1-Pyrroline-5-carboxylate + FADH2 + H+  (cytosol)
   Genes: WP_038630429.1

29. Succinate-semialdehyde dehydrogenase (NAD), EC 1.2.1.24
   H2O + NAD+ + Succinic semialdehyde => 2 H+ + NADH + Succinate  (cytosol)
   Genes: WP_009046383.1 or WP_016702056.1 or WP_020371233.1

30. Succinate-semialdehyde dehydrogenase (NADP), EC 1.2.1.79
   H2O + NADP+ + Succinic semialdehyde => 2 H+ + NADPH + Succinate  (cytosol)
   Genes: WP_009046383.1 or WP_020371233.1 or WP_038632633.1

31. Arginine succinyltransferase, EC 2.3.1.109
   L-Arginine + Succinyl-CoA => CoA + H+ + N2-Succinyl-L-arginine  (cytosol)
   Genes: WP_007921551.1 and WP_007921553.1

32. Succinylarginine dihydrolase, EC 3.5.3.23
   2 H+ + 2 H2O + N2-Succinyl-L-arginine => CO2 + 2 Ammonium + N2-Succinyl-L-ornithine  (cytosol)
   Genes: WP_038631594.1 or WP_038634322.1

33. Ornithine cyclodeaminase, EC 4.3.1.12
   Ornithine => Ammonium + L-Proline  (cytosol)
   Genes: WP_009049543.1 or WP_038630655.1

34. Ornithine Decarboxylase, EC 4.1.1.17
   H+ + Ornithine => CO2 + Putrescine  (cytosol)
   Genes: WP_007923836.1

35. Spermidine synthase, EC 2.5.1.16
   S-Adenosylmethioninamine + Putrescine => 5-Methylthioadenosine + H+ + Spermidine  (cytosol)
   Genes: WP_038634131.1

36. 5  methylthioadenosine phosphorylase, EC 2.4.2.28
   5-Methylthioadenosine + Phosphate => Adenine + 5-Methylthio-5-deoxy-D-ribose 1-phosphate  (cytosol)
   Genes: WP_009047968.1

37. 5-methylthioribose-1-phosphate isomerase, EC 5.3.1.23
   5-Methylthio-5-deoxy-D-ribose 1-phosphate <=> 5-Methylthio-5-deoxy-D-ribulose 1-phosphate  (cytosol)
   Genes: WP_038634171.1

38. 5-Methylthio-5-deoxy-D-ribulose 1-phosphate dehydratase, EC 4.2.1.109
   5-Methylthio-5-deoxy-D-ribulose 1-phosphate => H2O + 2,3-diketo-5-methylthio-1-phosphopentane  (cytosol)
   Genes: WP_009050196.1

39. 2,3-diketo-5-methylthio-1-phosphopentane degradation reaction
   3 H2O + 2 NAD+ + 2,3-diketo-5-methylthio-1-phosphopentane => Formate + 4 H+ + 2 NADH + Phosphate + 2-keto-4-methylthiobutyrate  (cytosol)

40. Glutathionylspermidine synthetase, EC 6.3.1.8, 6.3.1.9
   ATP + Reduced glutathione + Spermidine => ADP + Glutathionylspermidine + H+ + Phosphate  (cytosol)
   Genes: WP_038632024.1

41. Glutathionylspermidine amidase, EC 3.5.1.-, 3.5.1.78
   Glutathionylspermidine + H2O => Reduced glutathione + Spermidine  (cytosol)
   Genes: WP_038632024.1

42. Adenosylmethionine decarboxylase, EC 4.1.1.50
   S-Adenosyl-L-methionine + H+ => S-Adenosylmethioninamine + CO2  (cytosol)

43. Aminopeptidase (pro-gly)
   H2O + L-Prolinylglycine => Glycine + L-Proline  (cytosol)
   Genes: WP_009047121.1 or WP_038632065.1

44. Carbamoyl-phosphate synthase (glutamine-hydrolysing), EC 6.3.5.5
   2 ATP + L-Glutamine + H2O + Bicarbonate => 2 ADP + Carbamoyl phosphate + L-Glutamate + 2 H+ + Phosphate  (cytosol)
   Genes: WP_007920860.1 and WP_028681638.1

Subsystem: Arginine and proline metabolism